MapMan bin: Protein homeostasis > ubiquitin-proteasome system > 26S proteasome > 20S core particle
Species: Lupinus albus
Database: MapMan bin assignment (PLAZA 5.0)
Identifier: 19.2.5.1
Parent bin: Protein homeostasis > ubiquitin-proteasome system > 26S proteasome
Child terms with annotated genes: Protein homeostasis > ubiquitin-proteasome system > 26S proteasome > 20S core particle > alpha-type components (16); Protein homeostasis > ubiquitin-proteasome system > 26S proteasome > 20S core particle > beta-type components (14)

Protein homeostasis > ubiquitin-proteasome system > 26S proteasome > 20S core particle > alpha-type components (16):
Lalb_Chr01g0006411 Lalb_Chr01g0015471 Lalb_Chr02g0143301 Lalb_Chr02g0157671 Lalb_Chr02g0159801 Lalb_Chr05g0229771 Lalb_Chr06g0163551 Lalb_Chr06g0174281 Lalb_Chr06g0176441 Lalb_Chr12g0207211 Lalb_Chr16g0391361 Lalb_Chr19g0134491 Lalb_Chr21g0317431 Lalb_Chr22g0354681 Lalb_Chr24g0398911 Lalb_Chr25g0284731

Protein homeostasis > ubiquitin-proteasome system > 26S proteasome > 20S core particle > beta-type components (14):
- Lalb_Chr03g0027161
- Lalb_Chr04g0257711
- Lalb_Chr05g0211141
- Lalb_Chr06g0172271
- Lalb_Chr07g0183311
- Lalb_Chr07g0189781
- Lalb_Chr08g0243471
- Lalb_Chr10g0091491
- Lalb_Chr12g0202151
- Lalb_Chr12g0208271
- Lalb_Chr14g0363021
- Lalb_Chr18g0045131
- Lalb_Chr23g0269261
- Lalb_Chr23g0271041
